Phosphatidylethanolamine biosynthesis in Pedobacter chitinilyticus

Class: Phospholipid metabolism. Proteins placed by automatic annotation (unreviewed entries).

Sub-pathway: phosphatidylethanolamine from CDP-diacylglycerol
Step 2 of 2: phosphatidylserine decarboxylase (EC 4.1.1.65). Genes: psd (DPV69_14910, A0A443YNR8)
  a 1,2-diacyl-sn-glycero-3-phospho-L-serine + H(+) = a 1,2-diacyl-sn-glycero-3-phosphoethanolamine + CO2 [RHEA:20828]
